# Base excision repair - Saccharibacillus brassicae
KEGG pathway saca03410
Organism: Saccharibacillus brassicae (Prokaryotes > Bacteria > Bacilli > Saccharibacillus)
The steps and any description are KEGG's general ones. This genome's genes are matched to them by orthology.
Class: Genetic Information Processing > Replication and repair

Base excision repair (BER) is the predominant DNA damage repair pathway for the processing of small base lesions, derived from oxidation and alkylation damages. BER is normally defined as DNA repair initiated by lesion-specific DNA glycosylases and completed by either of the two sub-pathways: short-patch BER where only one nucleotide is replaced and long-patch BER where 2-13 nucleotides are replaced. Each sub-pathway of BER relies on the formation of protein complexes that assemble at the site of the DNA lesion and facilitate repair in a coordinated fashion. This process of complex formation appears to provide an increase in specificity and efficiency to the BER pathway, thereby facilitating the maintenance of genome integrity by preventing the accumulation of highly toxic repair intermediates.

Genes
nth (FFV09_00450): endonuclease III [K10773; EC 3.2.2.-, 4.2.99.18]
FFV09_02530: uracil-DNA glycosylase [K03648; EC 3.2.2.27]
FFV09_19225: uracil-DNA glycosylase [K03648; EC 3.2.2.27]
mutY (FFV09_13950): A/G-specific adenine glycosylase [K03575; EC 3.2.2.31]
FFV09_15910: A/G-specific adenine glycosylase [K03575; EC 3.2.2.31]
FFV09_11095: DNA-3-methyladenine glycosylase [K03652; EC 3.2.2.21]
mutM (FFV09_18070): DNA-formamidopyrimidine glycosylase [K10563; EC 3.2.2.23, 4.2.99.18]
FFV09_22670: Fpg/Nei family DNA glycosylase [K10563; EC 3.2.2.23, 4.2.99.18]
FFV09_04700: DNA-3-methyladenine glycosylase 2 [K01247; EC 3.2.2.21]
FFV09_10200: DNA-3-methyladenine glycosylase 2 family protein [K01247; EC 3.2.2.21]
FFV09_21315: DNA-3-methyladenine glycosylase I [K01246; EC 3.2.2.20]
FFV09_15540: mismatch-specific DNA-glycosylase [K03649; EC 3.2.2.28]
FFV09_01360: uracil-DNA glycosylase [K21929; EC 3.2.2.27]
xth (FFV09_04595): exodeoxyribonuclease III [K01142; EC 3.1.11.2]
FFV09_17070: deoxyribonuclease IV [K01151; EC 3.1.21.2]
polA (FFV09_18065): DNA polymerase I [K02335; EC 2.7.7.7]
recJ (FFV09_03815): single-stranded-DNA-specific exonuclease RecJ [K07462; EC 3.1.-.-]
ligA (FFV09_07915): NAD-dependent DNA ligase LigA [K01972; EC 6.5.1.2]
